Proline biosynthesis in Alkalimarinus coralli SCSIO 12638

Genome GCF_023650495.1 (Gammaproteobacteria); 3 of 4 orthologous groups present.

- ProB, Glutamate 5-kinase (COG0263; EC 2.7.2.11): MY524_RS15535 (WP_250656776.1, 374 aa)
  L-glutamate + ATP = L-glutamyl 5-phosphate + ADP
- ProA, Gamma-glutamyl phosphate reductase (COG0014; EC 1.2.1.41): MY524_RS16035 (WP_250656868.1, 418 aa)
  L-glutamate 5-semialdehyde + phosphate + NADP(+) = L-glutamyl 5-phosphate + NADPH + H(+)
- ProC, Pyrroline-5-carboxylate reductase (COG0345; EC 1.5.1.2): MY524_RS13530 (WP_250656411.1, 276 aa)
  (1) L-proline + NAD(+) = (S)-1-pyrroline-5-carboxylate + NADH + 2 H(+). (2) L-proline + NADP(+) = (S)-1-pyrroline-5-carboxylate + NADPH + 2 H(+)
Not found in this genome: OCDMu (COG2423)
